A KEGG organism pathway
Organism: Alicyclobacillus dauci (Prokaryotes > Bacteria > Bacilli > Alicyclobacillus)
Genes are placed on KEGG's reference pathway by orthology. The organism may not use every step.

Reactions
- Propanoyl-CoA <=> Propenoyl-CoA. Electron-transferring flavoprotein + Propanoyl-CoA <=> Reduced electron-transferring flavoprotein + Propenoyl-CoA (R04432, EC 1.3.8.1). Catalysed by butyryl-CoA dehydrogenase: NZD86_22455.
- 3-Oxopropanoate => Acetyl-CoA. 3-Oxopropanoate + CoA + NAD+ <=> Acetyl-CoA + CO2 + NADH + H+ (R00705, EC 1.2.1.18, 1.2.1.27). Catalysed by malonate-semialdehyde dehydrogenase (acetylating) / methylmalonate-semialdehyde dehydrogenase: NZD86_05665.
- 3-Oxopropanoate => Acetyl-CoA. 3-Oxopropanoate + CoA + NADP+ <=> Acetyl-CoA + CO2 + NADPH + H+ (R00706, EC 1.2.1.18). Catalysed by malonate-semialdehyde dehydrogenase (acetylating) / methylmalonate-semialdehyde dehydrogenase: NZD86_05665.
- Propanoyl-CoA => (S)-Methylmalonyl-CoA. ATP + Propanoyl-CoA + HCO3- <=> ADP + Orthophosphate + (S)-Methylmalonyl-CoA (R01859, EC 6.4.1.3). Catalysed by propionyl-CoA carboxylase beta subunit: NZD86_11500.
- (R)-Methylmalonyl-CoA <=> Succinyl-CoA (R00833, EC 5.4.99.2). Catalysed by methylmalonyl-CoA mutase, N-terminal domain: NZD86_11490.
- Oxaloacetate + Propanoyl-CoA <=> 2-Methylcitrate. 2-Methylcitrate + CoA <=> Propanoyl-CoA + Oxaloacetate + H2O (R00931, EC 2.3.3.5). Catalysed by 2-methylcitrate synthase: NZD86_06820.
- (Z)-But-2-ene-1,2,3-tricarboxylate <=> (2S,3R)-3-Hydroxybutane-1,2,3-tricarboxylate. (2S,3R)-3-Hydroxybutane-1,2,3-tricarboxylate <=> (Z)-But-2-ene-1,2,3-tricarboxylate + H2O (R04425, EC 4.2.1.99). Catalysed by aconitate hydratase A / 2-methylisocitrate dehydratase: acnA (NZD86_16875).
- (2S,3R)-3-Hydroxybutane-1,2,3-tricarboxylate <=> Succinate. (2S,3R)-3-Hydroxybutane-1,2,3-tricarboxylate <=> Pyruvate + Succinate (R00409, EC 4.1.3.30). Catalysed by isocitrate/methylisocitrate lyase: aceA (NZD86_09950).
- Propanoyl-CoA <=> Propionyladenylate. Propionyladenylate + CoA <=> AMP + Propanoyl-CoA (R00926, EC 6.2.1.1). Catalysed by acetyl-CoA synthetase: NZD86_06200, acs (NZD86_14810).
- Propionyladenylate <=> Propanoate. ATP + Propanoate <=> Diphosphate + Propionyladenylate (R01354, EC 6.2.1.1). Catalysed by acetyl-CoA synthetase: NZD86_06200, acs.
- Enzyme N6-(dihydrolipoyl)lysine => Enzyme N6-(lipoyl)lysine. Enzyme N6-(dihydrolipoyl)lysine + NAD+ <=> Enzyme N6-(lipoyl)lysine + NADH + H+ (R07618, EC 1.8.1.4). Catalysed by dihydrolipoyl dehydrogenase: lpdA (NZD86_20540).
- Acetyl-CoA => Malonyl-CoA. ATP + Acetyl-CoA + HCO3- <=> ADP + Orthophosphate + Malonyl-CoA (R00742, EC 6.4.1.2). Catalysed by acetyl-CoA carboxylase, biotin carboxylase subunit: NZD86_09680, accC (NZD86_11235); acetyl-CoA carboxylase carboxyl transferase subunit alpha: NZD86_05460; acetyl-CoA carboxylase carboxyl transferase subunit beta: accD (NZD86_05455); acetyl-CoA carboxylase biotin carboxyl carrier protein: NZD86_09685, accB (NZD86_11230).
- (S)-Methylmalonate semialdehyde => Propanoyl-CoA. (S)-Methylmalonate semialdehyde + CoA + NAD+ <=> Propanoyl-CoA + CO2 + NADH + H+ (R00935, EC 1.2.1.27). Catalysed by malonate-semialdehyde dehydrogenase (acetylating) / methylmalonate-semialdehyde dehydrogenase: NZD86_05665.
- Succinate <=> Succinyl-CoA. ATP + Succinate + CoA <=> ADP + Orthophosphate + Succinyl-CoA (R00405, EC 6.2.1.5). Catalysed by succinyl-CoA synthetase alpha subunit: sucD (NZD86_14065); succinyl-CoA synthetase beta subunit: sucC (NZD86_14070).
- Glycerone phosphate => Methylglyoxal. Glycerone phosphate <=> Methylglyoxal + Orthophosphate (R01016, EC 4.2.3.3). Catalysed by methylglyoxal synthase: NZD86_22560.
- (S)-Lactaldehyde <=> Methylglyoxal. (S)-Lactaldehyde + NADP+ <=> Methylglyoxal + NADPH + H+ (R02260, EC 1.1.1.283). Catalysed by methylglyoxal/glyoxal reductase: NZD86_18565.

Compounds on the reference map, across all species
Acetyl-CoA; Succinate; Thiamin diphosphate; Malonyl-CoA; Succinyl-CoA; beta-Alanine; Propanoyl-CoA; 2-Oxobutanoate; Glycerone phosphate; Propanoate; (S)-Lactate; 3-Oxopropanoate; (S)-Lactaldehyde; Propanal; Acrylic acid; Methylglyoxal; Propane-1,2-diol; (S)-Methylmalonyl-CoA; Propynoate; Lactoyl-CoA; Propenoyl-CoA; 3-Hydroxypropanoate; (R)-Methylmalonyl-CoA; Methylmalonate; 2-Methylcitrate; beta-Alanyl-CoA; Propanoyl phosphate; (Z)-But-2-ene-1,2,3-tricarboxylate; (2S,3R)-3-Hydroxybutane-1,2,3-tricarboxylate; Hydroxyacetone; 3-Hydroxypropionyl-CoA; Propane-1-ol; Propionyladenylate; 2-Hydroxybutanoic acid; 3-Oxopropionyl-CoA; (S)-Methylmalonate semialdehyde; Enzyme N6-(lipoyl)lysine; Enzyme N6-(dihydrolipoyl)lysine; 2-(alpha-Hydroxypropyl)thiamine diphosphate; Enzyme N6-(S-propyldihydrolipoyl)lysine; 2-Methyl-trans-aconitate

This pathway is Propanoate metabolism - Alicyclobacillus dauci.
KEGG pathway adau00640
Class: Metabolism > Carbohydrate metabolism

Related pathways
- Glycolysis / Gluconeogenesis; Citrate cycle (TCA cycle); Glycine, serine and threonine metabolism; Cysteine and methionine metabolism; Valine, leucine and isoleucine degradation; beta-Alanine metabolism; Pyruvate metabolism; C5-Branched dibasic acid metabolism; Pantothenate and CoA biosynthesis
